A KEGG organism pathway
Organism: Microbacterium aurantiacum (Prokaryotes > Bacteria > Actinomycetota > Microbacterium)
Derived from the reference map by orthology, which does not show that the pathway is active here.
Only part of this genome's gene assignments is listed here.

Reactions
  Links Ferulate and Feruloyl-CoA. Ferulate + CoA + ATP <=> Feruloyl-CoA + Products of ATP breakdown (R05744, EC 6.2.1.34). Catalysed by trans-feruloyl-CoA synthase: A8L33_01980.
  Phenol => Catechol. Phenol + Oxygen + NADPH + H+ <=> Catechol + NADP+ + H2O (R00815, EC 1.14.13.7). Catalysed by phenol 2-monooxygenase (NADPH): A8L33_07045.
  Crotonoyl-CoA => (S)-3-Hydroxybutanoyl-CoA. (S)-3-Hydroxybutanoyl-CoA <=> Crotonoyl-CoA + H2O (R03026, EC 4.2.1.17). Catalysed by enoyl-CoA hydratase: A8L33_02120.
  Benzamide => Benzoate. Benzamide + H2O <=> Benzoate + Ammonia (R05590, EC 3.5.1.4). Catalysed by amidase: A8L33_00285, A8L33_04300.

The pathway described above: Aminobenzoate degradation - Microbacterium aurantiacum
KEGG pathway mcw00627
Class: Metabolism > Xenobiotics biodegradation and metabolism
